# Pyrimidine metabolism - Lacticaseibacillus pabuli
KEGG pathway lpab00240
Organism: Lacticaseibacillus pabuli (Prokaryotes > Bacteria > Bacilli > Lacticaseibacillus)
Projected from a reference pathway through KEGG orthologs, so not all of it need apply to this organism.
Only part of this genome's gene assignments is listed here.
Class: Metabolism > Nucleotide metabolism

## Pyrimidine deoxyribonucleotide biosynthesis, UDP => dTTP (module M00938, complete in this genome)
Step 1: UDP => dUDP. dUDP + Thioredoxin disulfide + H2O <=> Thioredoxin + UDP (R02018, EC 1.17.4.1). Catalysed by ribonucleoside-diphosphate reductase alpha chain: nrdE (PQ472_02965), nrdE (PQ472_08140).
Step 2: dUDP <=> dUTP. ATP + dUDP <=> ADP + dUTP (R02331, EC 2.7.4.6). Catalysed by nucleoside-diphosphate kinase: PQ472_02625.
Step 3: dUTP => dUMP. Reaction R02100.
Step 4: dUMP => dTMP. Reaction R02101 or R06613.
Step 5: dTMP => dTDP. ATP + dTMP <=> ADP + dTDP (R02094, EC 2.7.4.9). Catalysed by dTMP kinase: tmk (PQ472_03650).
Step 6: dTDP <=> dTTP. ATP + dTDP <=> ADP + dTTP (R02093, EC 2.7.4.6). Catalysed by nucleoside-diphosphate kinase: PQ472_02625.

## Deoxyribonucleotide biosynthesis, ADP/GDP/CDP/UDP => dATP/dGTP/dCTP/dUTP (module M00053, partly present)
Step 1: ADP => dADP. dADP + Thioredoxin disulfide + H2O <=> Thioredoxin + ADP (R02017, EC 1.17.4.1). Catalysed by ribonucleoside-diphosphate reductase alpha chain: nrdE.
Step 2: dADP => dATP. ATP + dADP <=> ADP + dATP (R01137, EC 2.7.4.6). Catalysed by nucleoside-diphosphate kinase: PQ472_02625.
Step 3: New starting compound: GDP => dGDP. dGDP + Thioredoxin disulfide + H2O <=> GDP + Thioredoxin (R02019, EC 1.17.4.1). Catalysed by ribonucleoside-diphosphate reductase alpha chain: nrdE.
Step 4: dGDP => dGTP. ATP + dGDP <=> ADP + dGTP (R01857, EC 2.7.4.6). Catalysed by nucleoside-diphosphate kinase: PQ472_02625.
Step 5: New starting compound: CDP => dCDP. dCDP + Thioredoxin disulfide + H2O <=> Thioredoxin + CDP (R02024, EC 1.17.4.1). Catalysed by ribonucleoside-diphosphate reductase alpha chain: nrdE.
Step 6: dCDP <=> dCTP. ATP + dCDP <=> ADP + dCTP (R02326, EC 2.7.4.6). Catalysed by nucleoside-diphosphate kinase: PQ472_02625.
Step 7: New starting compound: UDP => dUDP. Reaction R02018 (nrdE), as in step 1 of module M00938.
Step 8: dUDP <=> dUTP. Reaction R02331 (PQ472_02625), as in step 2 of module M00938.

## De novo pyrimidine biosynthesis, glutamine (+ PRPP) => UMP (module M00051, partly present)
Step 1: L-Glutamine => Carbamoyl phosphate. Reaction R00575.
Step 2: Carbamoyl phosphate => N-Carbamoyl-L-aspartate. Reaction R01397.
Step 3: N-Carbamoyl-L-aspartate <=> (S)-Dihydroorotate. Reaction R01993.
Step 4: (S)-Dihydroorotate <=> Orotate. (S)-Dihydroorotate + Fumarate <=> Orotate + Succinate (R01867, EC 1.3.98.1). Catalysed by dihydroorotate dehydrogenase (fumarate): PQ472_10510.
Step 5: Orotate + 5-Phospho-alpha-D-ribose 1-diphosphate <=> Orotidine 5'-phosphate. Orotidine 5'-phosphate + Diphosphate <=> Orotate + 5-Phospho-alpha-D-ribose 1-diphosphate (R01870, EC 2.4.2.10). Catalysed by orotate phosphoribosyltransferase: pyrE (PQ472_10525).
Step 6: Orotidine 5'-phosphate => UMP. Orotidine 5'-phosphate <=> UMP + CO2 (R00965, EC 4.1.1.23). Catalysed by orotidine-5'-phosphate decarboxylase: pyrF (PQ472_10520).

## Pyrimidine ribonucleotide biosynthesis, UMP => UDP/UTP,CDP/CTP (module M00052, partly present)
Step 1: UMP <=> UDP. ATP + UMP <=> ADP + UDP (R00158, EC 2.7.4.22). Catalysed by uridylate kinase: pyrH (PQ472_05710).
Step 2: UDP <=> UTP. ATP + UDP <=> ADP + UTP (R00156, EC 2.7.4.6). Catalysed by nucleoside-diphosphate kinase: PQ472_02625.
Step 3: UTP => CTP. Reaction R00571 or R00573.
Step 4: CTP <=> CDP. ATP + CDP <=> ADP + CTP (R00570, EC 2.7.4.6). Catalysed by nucleoside-diphosphate kinase: PQ472_02625.

## Further reactions
- Uracil => UMP. UMP + Diphosphate <=> Uracil + 5-Phospho-alpha-D-ribose 1-diphosphate (R00966, EC 2.4.2.9). Catalysed by uracil phosphoribosyltransferase: upp (PQ472_07495); pyrimidine operon attenuation protein / uracil phosphoribosyltransferase: pyrR (PQ472_05945).
- Uridine => UMP. ATP + Uridine <=> ADP + UMP (R00964, EC 2.7.1.48). Catalysed by uridine kinase: udk (PQ472_04910).
- Uridine => UMP. UTP + Uridine <=> UDP + UMP (R00967). Catalysed by uridine kinase: udk.
- Uridine => UMP. GTP + Uridine <=> GDP + UMP (R00968, EC 2.7.1.48). Catalysed by uridine kinase: udk.
- Uridine => UMP. ITP + Uridine <=> IDP + UMP (R00970). Catalysed by uridine kinase: udk.
- Uridine => UMP. dGTP + Uridine <=> dGDP + UMP (R01880). Catalysed by uridine kinase: udk.
- Uridine => UMP. dTTP + Uridine <=> dTDP + UMP (R02097). Catalysed by uridine kinase: udk.
- Uridine => UMP. dCTP + Uridine <=> dCDP + UMP (R02327). Catalysed by uridine kinase: udk.
- Uridine => UMP. dUTP + Uridine <=> dUDP + UMP (R02332). Catalysed by uridine kinase: udk.
- dUMP => dUDP. ATP + dUMP <=> ADP + dUDP (R02098, EC 2.7.4.9). Catalysed by dTMP kinase: tmk.
- Deoxyuridine => dUMP. ATP + Deoxyuridine <=> ADP + dUMP (R02099, EC 2.7.1.21). Catalysed by thymidine kinase: PQ472_07515.
- Thymidine => dTMP. ATP + Thymidine <=> ADP + dTMP (R01567, EC 2.7.1.21). Catalysed by thymidine kinase: PQ472_07515.
- UTP => dUTP. UTP + Formate <=> dUTP + CO2 + H2O (R11635, EC 1.1.98.6). Catalysed by ribonucleoside-triphosphate reductase (formate): nrdD (PQ472_07335).
- Cytidine => CMP. ATP + Cytidine <=> ADP + CMP (R00513, EC 2.7.1.48). Catalysed by uridine kinase: udk.
- Cytidine => CMP. UTP + Cytidine <=> UDP + CMP (R00516). Catalysed by uridine kinase: udk.
- CMP <=> CDP. ATP + CMP <=> ADP + CDP (R00512, EC 2.7.4.25). Catalysed by CMP/dCMP kinase: cmk (PQ472_06560).
- dCMP <=> dCDP. ATP + dCMP <=> ADP + dCDP (R01665, EC 2.7.4.25). Catalysed by CMP/dCMP kinase: cmk.
- 2'-Deoxy-5-hydroxymethylcytidine-5'-diphosphate => 2'-Deoxy-5-hydroxymethylcytidine-5'-triphosphate. 2'-Deoxy-5-hydroxymethylcytidine-5'-diphosphate + ATP <=> 2'-Deoxy-5-hydroxymethylcytidine-5'-triphosphate + ADP (R00139, EC 2.7.4.6). Catalysed by nucleoside-diphosphate kinase: PQ472_02625.
- Cytidine => CMP. GTP + Cytidine <=> GDP + CMP (R00517, EC 2.7.1.48). Catalysed by uridine kinase: udk.
- Cytidine => CMP. dATP + Cytidine <=> dADP + CMP (R01548). Catalysed by uridine kinase: udk.
- Cytidine => CMP. dGTP + Cytidine <=> dGDP + CMP (R02091). Catalysed by uridine kinase: udk.
- Cytidine => CMP. dCTP + Cytidine <=> dCDP + CMP (R02371). Catalysed by uridine kinase: udk.
- Cytidine => CMP. dUTP + Cytidine <=> dUDP + CMP (R02372). Catalysed by uridine kinase: udk.
- CTP => dCTP. CTP + Formate <=> dCTP + CO2 + H2O (R11636, EC 1.1.98.6). Catalysed by ribonucleoside-triphosphate reductase (formate): nrdD.

## Modules complete in this genome
- Pyrimidine deoxyribonucleotide biosynthesis, UDP => dTTP (M00938)
